Cell cycle organisation > cytokinesis > phragmoplast microtubule organization > protein kinase (RUK)
Lolium perenne, MapMan bin assignment (PLAZA 5.0)

Identifier: 13.4.3.3
Parent bin: Cell cycle organisation > cytokinesis > phragmoplast microtubule organization

Genes assigned to this bin (1):
- V3.Lp_chr3_0G9988
